XMP biosynthesis via de novo pathway in Aspergillus ochraceoroseus

Class: Purine metabolism. Proteins placed by automatic annotation (unreviewed entries).

Sub-pathway: XMP from IMP
Step 1 of 1: IMP dehydrogenase (EC 1.1.1.205). Genes: AOCH_005951 (A0A0F8W4F5)
  IMP + NAD(+) + H2O = XMP + NADH + H(+) [RHEA:11708]
